beta-Lactam resistance - Bradyrhizobium symbiodeficiens
KEGG pathway bsym01501
Organism: Bradyrhizobium symbiodeficiens (Prokaryotes > Bacteria > Alphaproteobacteria > Bradyrhizobium)
The steps and any description are KEGG's general ones. This genome's genes are matched to them by orthology.
Class: Human Diseases > Drug resistance: antimicrobial

[Interactions and regulation (reference wiring, genes placed by orthology)]
  UDPMurNAc(oyl-L-Ala-D-gamma-Glu-L-Lys-D-Ala-D-Ala) inhibits CIT39_13190 [ampR].
  nagZ/CIT39_01810 [nagZ] indirectly inhibits CIT39_13190 [ampR].
  bla inhibits beta-Lactam antibiotics.
  beta-Lactam antibiotics inhibits CIT39_30010 [mrcA]/CIT39_09110 [mrcA]/CIT39_13300 [mrcA], CIT39_23855 [ftsI] and the complex of CIT39_26480 [acrB]/CIT39_03340 [acrB] + CIT39_03335 [acrA]/CIT39_26485 [acrA]/CIT39_08255 [acrA] + CIT39_08785 [tolC]/CIT39_14175 [tolC]/CIT39_14080 [oprM].

[Genes]
  nagZ (CIT39_15520): beta-N-acetylhexosaminidase [K01207; EC 3.2.1.52]
  CIT39_01810: glycoside hydrolase family 3 N-terminal domain-containing protein [K01207; EC 3.2.1.52]
  CIT39_13190: LysR family transcriptional regulator [K17850]
  bla (CIT39_13185): class A beta-lactamase [K17836; EC 3.5.2.6]
  bla (CIT39_29870): class A beta-lactamase [K17836; EC 3.5.2.6]
  CIT39_03335: efflux RND transporter periplasmic adaptor subunit [K03585]
  CIT39_26485: efflux RND transporter periplasmic adaptor subunit [K03585]
  CIT39_08255: efflux RND transporter periplasmic adaptor subunit [K03585]
  CIT39_26480: multidrug efflux RND transporter permease subunit [K18138]
  CIT39_03340: multidrug efflux RND transporter permease subunit [K18138]
  CIT39_14080: efflux transporter outer membrane subunit [K18139]
  CIT39_08785: TolC family outer membrane protein [K12340]
  CIT39_14175: TolC family outer membrane protein [K12340]
  CIT39_30010: penicillin-binding protein 1A [K05366; EC 2.4.99.28, 3.4.16.4]
  CIT39_09110: PBP1A family penicillin-binding protein [K05366; EC 2.4.99.28, 3.4.16.4]
  CIT39_13300: penicillin-binding protein 1A [K05366; EC 2.4.99.28, 3.4.16.4]
  CIT39_23855: penicillin-binding protein 2 [K03587; EC 3.4.16.4]
